Cytoskeleton organisation > actin and tubulin folding > Prefoldin co-chaperone complex > component PFD2
Medicago truncatula, MapMan bin assignment (PLAZA 5.0)

Identifier: 20.3.2.2
Parent bin: Cytoskeleton organisation > actin and tubulin folding > Prefoldin co-chaperone complex

Genes assigned to this bin (1):
- Medtr3g007250
